2853160.3 (emmamglass/ProbioticsAndWomensHealth): Phenylalanine, tyrosine and tryptophan biosynthesis
Organism: Streptococcus vulneris
19 reactions and 32 genes.
The model file names no subsystems; reactions are grouped by the subsystem or pathway that their identifiers have in BiGG, VMH, KEGG or MetaCyc, so a group may be only a fragment of its pathway.
The model names genes by KEGG entries, such as dho:Dia5BBH33_14200. These are probably homologs, not this organism's own genes.

- Pretyrosine + H+ → L-Phenylalanine + H2O + CO2 in the cytosol. L-Arogenate hydro-lyase (decarboxylating) (EC 4.2.1.51, 4.2.1.91), encoded by dho:Dia5BBH33_14200 or mpri:MP3633_1170 or cace:CACET_c30780 or yro:CH64_3411 or spng:HMPREF1038_01357 or vsa:VSAL_I1534 or mmes:MMSR116_04655 or pau:PA14_19140.
- D-Erythrose4-phosphate + H2O + Phosphoenolpyruvate → DAHP + Phosphate in the cytosol. Dahpsyn-Rxn.N (EC 2.5.1.54, 4.1.2.15), encoded by sgw:D7D53_06250 or sgw:D7D53_06255.
- DAHP → Phosphate + 5-Dehydroquinate in the cytosol. 3-Dehydroquinate-Synthase-Rxn.D (EC 4.2.3.4), encoded by spnn:T308_04150.
- 5-Dehydroquinate ⇌ 3-Dehydroshikimate + H2O in the cytosol. 3-DEHYDROQUINATE-DEHYDRATASE-RXN (EC 4.2.1.10), encoded by smb:smi_0755.
- Shikimate + NADP ⇌ NADPH + H+ + 3-Dehydroshikimate in the cytosol. Shikimate 5-Dehydrogenase (EC 1.1.1.25, 1.1.1.282), encoded by sgw:D7D53_05285 or cap:CLDAP_13020.
- ATP + Shikimate ⇌ 3-phosphoshikimate + ADP + H+ in the cytosol. ATP:shikimate 3-phosphotransferase (EC 2.7.1.71), encoded by smb:smi_0764.
- Phosphoenolpyruvate + 3-phosphoshikimate → 5-O--1-Carboxyvinyl-3-phosphoshikimate + Phosphate in the cytosol. 3-Phosphoshikimate 1-Carboxyvinyltransferase (EC 2.5.1.19), encoded by smb:smi_0763.
- 5-O--1-Carboxyvinyl-3-phosphoshikimate → Phosphate + Chorismate in the cytosol. Chorismate Synthase (EC 4.2.3.5), encoded by spw:SPCG_1364.
- L-Glutamine + Chorismate → Pyruvate + L-Glutamate + H+ + Anthranilate in the cytosol. ANS (EC 4.1.3.27), encoded by stv:V470_02105 or smb:smi_0541 or bxe:Bxe_A0954 or bba:Bd0234.
- Anthranilate + PRPP → N-5-phosphoribosyl-anthranilate + PPi + H+ in the cytosol. ANPRT (EC 2.4.2.18), encoded by daa:AKL17_1428 or smb:smi_0543.
- N-5-phosphoribosyl-anthranilate ⇌ 1-(2-carboxyphenylamino)-1-deoxyribulose 5-phosphate in the cytosol. Pra Isomerase (EC 5.3.1.24), encoded by llj:LG36_0914 or snu:SPNA45_00431.
- H+ + 1-(2-carboxyphenylamino)-1-deoxyribulose 5-phosphate → H2O + CO2 + Indoleglycerol phosphate in the cytosol. 1-(2-Carboxyphenylamino)-1-deoxy-D-ribulose-5-phosphate (EC 4.1.1.48), encoded by sgw:D7D53_06510.
- Indoleglycerol phosphate ⇌ Glyceraldehyde3-phosphate + indol in the cytosol. (1S,2R)-1-C-(Indol-3-Yl)Glycerol 3-Phosphate D-Glyceraldehyde-3-Phosphate-Lyase (EC 4.1.2.8, 4.2.1.20), encoded by sjj:SPJ_1719 or sgw:D7D53_06530 or sgw:D7D53_06500.
- L-Serine + indol → L-Tryptophan + H2O in the cytosol. L-Serine hydro-lyase (adding indoleglycerol-phosphate) (EC 4.2.1.122, 4.2.1.20), encoded by sjj:SPJ_1719 or sgw:D7D53_06530 or sgw:D7D53_06500.
- NH3 + Chorismate → H2O + Pyruvate + H+ + Anthranilate in the cytosol. Chorismate Pyruvate-Lyase (Amino-Accepting; Anthranilate-Forming) (EC 4.1.3.27), encoded by stv:V470_02105 or smb:smi_0541 or bxe:Bxe_A0954 or bba:Bd0234.
- Chorismate → Prephenate in the cytosol. Chorismate Mutase (EC 5.4.99.5), encoded by sjj:SPJ_1212.
- Prephenate + H+ → Phenylpyruvate + H2O + CO2 in the cytosol. Prephenate Dehydratase (EC 4.2.1.51, 4.2.1.91), encoded by dho:Dia5BBH33_14200 or mpri:MP3633_1170 or cace:CACET_c30780 or yro:CH64_3411 or spng:HMPREF1038_01357 or vsa:VSAL_I1534 or mmes:MMSR116_04655 or pau:PA14_19140.
- NAD + Prephenate → p-hydroxyphenylpyruvate + NADH + CO2 in the cytosol. Prephenate Dehydrogenase (EC 1.3.1.12), encoded by sgw:D7D53_05270.
- Oxaloacetate + Pretyrosine ⇌ L-Aspartate + Prephenate in the cytosol. L-arogenate:2-oxoglutarate aminotransferase (EC 2.6.1.57, 2.6.1.78), encoded by mdv:C5Q96_00430.